Organism: Paenibacillus uliginis N3/975. Proteins placed by automatic annotation (unreviewed entries).

Sub-pathway: 7,8-dihydroneopterin triphosphate from GTP
Step 1 of 1: GTP cyclohydrolase I (EC 3.5.4.16). Genes: folE (SAMN05661091_5169, A0A1X7HQU7)
  GTP + H2O = 7,8-dihydroneopterin 3'-triphosphate + formate + H(+) [RHEA:17473]

Pathway: 7,8-dihydroneopterin triphosphate biosynthesis (cofactor biosynthesis) in Paenibacillus uliginis N3/975.
